# Protein export - Edwardsiella anguillarum
KEGG pathway ete03060
Organism: Edwardsiella anguillarum (Prokaryotes > Bacteria > Enterobacteria > Edwardsiella)
Projected from a reference pathway through KEGG orthologs, so not all of it need apply to this organism.
Class: Genetic Information Processing > Folding, sorting and degradation

## Genes
* secY (ETEE_1437): Preprotein translocase secY subunit [K03076]
* secE (ETEE_1929): Preprotein translocase subunit SecE [K03073]
* secG (ETEE_2161): Preprotein translocase subunit SecG [K03075]
* secD (ETEE_2899): Protein-export membrane protein SecD [K03072]
* secF (ETEE_2900): Protein-export membrane protein SecF [K03074]
* yajC (ETEE_2898): Preprotein translocase subunit YajC [K03210]
* yidC (ETEE_1777): Inner membrane protein translocase component YidC, long form [K03217]
* secA (ETEE_2413): Protein export cytoplasm protein SecA ATPase RNA helicase [K03070; EC 7.4.2.8]
* secB (ETEE_1677): Protein export cytoplasm chaperone protein (SecB, maintains protein to be exported in unfolded state) [K03071]
* secM (ETEE_2412): SecA regulator SecM [K13301]
* ffh (ETEE_1072): Signal recognition particle, subunit Ffh SRP54 [K03106; EC 3.6.5.4]
* ftsY (ETEE_1559): Signal recognition particle receptor protein FtsY (alpha subunit) [K03110]
* ETEE_p1008: Arsenical pump-driving ATPase [K01551; EC 7.3.2.7, 7.3.-.-]
* tatA (ETEE_1911): Twin-arginine translocation protein TatA [K03116]
* tatB (ETEE_1912): Twin-arginine translocation protein TatB [K03117]
* tatC (ETEE_1913): Twin-arginine translocation protein TatC [K03118]
* tatE (ETEE_0752): Twin-arginine translocation protein TatE [K03425]
* lepB (ETEE_0828): Signal peptidase I [K03100; EC 3.4.21.89]
* lspA (ETEE_2346): Lipoprotein signal peptidase [K03101; EC 3.4.23.36]
